Organism: Thermomonospora cellulosilytica. Proteins placed by automatic annotation (unreviewed entries).

Sub-pathway: UDP from UMP (UMPK route)
Step 1 of 1: UMP kinase (EC 2.7.4.22). Genes: pyrH (HNR21_005979, A0A7W3RBJ9)
  UMP + ATP = UDP + ADP [RHEA:24400]

Sub-pathway: CTP from UDP
Step 2 of 2: CTP synthase (glutamine hydrolyzing) (EC 6.3.4.2). Genes: pyrG (HNR21_005286, A0A7W3RB58)
  UTP + L-glutamine + ATP + H2O = CTP + L-glutamate + ADP + phosphate + 2 H(+) [RHEA:26426]
  L-glutamine + H2O = L-glutamate + NH4(+) [RHEA:15889]
  UTP + NH4(+) + ATP = CTP + ADP + phosphate + 2 H(+) [RHEA:16597]

Pathway: CTP biosynthesis via de novo pathway (pyrimidine metabolism) in Thermomonospora cellulosilytica.
